Inositol phosphate metabolism - Candidatus Nanogingivalaceae bacterium JCVI_28_bin.11
KEGG pathway nbj00562
Organism: Candidatus Nanogingivalaceae bacterium JCVI_28_bin.11 (Prokaryotes > Bacteria > Bacteria incertae sedis > unclassified Nanogingivalaceae)
Derived from the reference map by orthology, which does not show that the pathway is active here.
Only part of this genome's gene assignments is listed here.
Class: Metabolism > Carbohydrate metabolism

## Reactions
* Glycerone phosphate => D-Glyceraldehyde 3-phosphate. D-Glyceraldehyde 3-phosphate <=> Glycerone phosphate (R01015, EC 5.3.1.1). Catalysed by triosephosphate isomerase (TIM): tpiA (HXK95_002665).
